Organism: Syntrophomonas zehnderi OL-4. Proteins placed by automatic annotation (unreviewed entries).

Sub-pathway: L-leucine from 3-methyl-2-oxobutanoate
Step 1 of 4: 2-isopropylmalate synthase (EC 2.3.3.13). Genes: leuA (2048, A0A0E4GBH6)
  3-methyl-2-oxobutanoate + acetyl-CoA + H2O = (2S)-2-isopropylmalate + CoA + H(+) [RHEA:21524]
Step 2 of 4: 3-isopropylmalate dehydratase (EC 4.2.1.33). Genes: leuD (2046, A0A0E4C951), leuC (2047, A0A0E4GBA7)
  (2R,3S)-3-isopropylmalate = (2S)-2-isopropylmalate [RHEA:32287]
Step 3 of 4: 3-isopropylmalate dehydrogenase (EC 1.1.1.85). Genes: leuB (2045, A0A0E4GCN6)
  (2R,3S)-3-isopropylmalate + NAD(+) = 4-methyl-2-oxopentanoate + CO2 + NADH [RHEA:32271]
Step 4 of 4: branched-chain-amino-acid transaminase (EC 2.6.1.42). Genes: 1870 (A0A0E3W3F5)
  L-isoleucine + 2-oxoglutarate = (S)-3-methyl-2-oxopentanoate + L-glutamate [RHEA:24801]
  L-valine + 2-oxoglutarate = 3-methyl-2-oxobutanoate + L-glutamate [RHEA:24813]
  L-leucine + 2-oxoglutarate = 4-methyl-2-oxopentanoate + L-glutamate [RHEA:18321]

Pathway: L-leucine biosynthesis (amino-acid biosynthesis) in Syntrophomonas zehnderi OL-4.
